One subsystem of Pseudomonas_veronii_1YdBTEX2_SEED_model (auz107/DS_Lab), a genome-scale metabolic model of Pseudomonas veronii 1YdBTEX2: 15 reactions and 22 genes.
The model file names no subsystems; reactions are grouped by the subsystem or pathway that their identifiers have in BiGG, VMH, KEGG or MetaCyc, so a group may be only a fragment of its pathway.

1. 5-Methylthio-5-deoxy-D-ribose-1-phosphate ketol-isomerase, EC 5.3.1.23
   methylthioribose-1-phosphate ⇌ methylthioribulose-1-phosphate  (cytosol_0)
   Genes: kb|g.31903.CDS.4687

2. 1,2-dihydroxy-5-(methylthio)pent-1-en-3-one:oxygen oxidoreductase, EC 1.13.11.54
   1,2-dihydroxy-3-keto-5-methylthiopentene + O2 → H+ + 4-methylthio 2-oxobutyrate + Formate  (cytosol_0)
   Genes: kb|g.31903.CDS.1230

3. serine O-acetyltransferase, EC 2.3.1.30
   L-Serine + Acetyl-CoA → CoA + O-Acetyl-L-serine  (cytosol_0)
   Genes: kb|g.31903.CDS.425 or kb|g.31903.CDS.1011 or kb|g.31903.CDS.4494

4. O3-Acetyl-L-serine acetate-lyase (adding hydrogen sulfide), EC 2.5.1.47
   H2S + O-Acetyl-L-serine → H+ + L-Cysteine + Acetate  (cytosol_0)
   Genes: kb|g.31903.CDS.964 or kb|g.31903.CDS.4798 or kb|g.31903.CDS.240 or kb|g.31903.CDS.4360 or kb|g.31903.CDS.173

5. L-Cysteine L-homocysteine-lyase (deaminating), EC 4.1.99.1
   L-Cysteine + H2O → Pyruvate + NH3 + H2S  (cytosol_0)
   Genes: kb|g.31903.CDS.2178

6. O-Acetyl-L-homoserine acetate-lyase (adding methanethiol), EC 4.2.99.10
   O-Acetyl-L-homoserine + H2S → H+ + Homocysteine + Acetate  (cytosol_0)
   Genes: kb|g.31903.CDS.1188 or kb|g.31903.CDS.5262 or kb|g.31903.CDS.3254

7. 5-Methyltetrahydropteroyltri-L-glutamate:L-homocysteine, EC 2.1.1.14
   Homocysteine + 5-Methyltetrahydropteroyltri-L-glutamate ⇌ Tetrahydropteroyltri-L-glutamate + L-Methionine  (cytosol_0)
   Genes: kb|g.31903.CDS.2451

8. 5-Methyltetrahydrofolate:L-homocysteine S-methyltransferase, EC 2.1.1.14
   5-Methyltetrahydrofolate + Homocysteine ⇌ L-Methionine + Tetrahydrofolate  (cytosol_0)
   Genes: kb|g.31903.CDS.2240

9. ATP:L-methione S-adenosyltransferase, EC 2.5.1.6
   L-Methionine + ATP + H2O → Phosphate + S-Adenosyl-L-methionine + PPi  (cytosol_0)
   Genes: kb|g.31903.CDS.396

10. S-Adenosyl-L-methionine:L-homocysteine S-methyltransferase, EC 2.1.1.10
   Homocysteine + S-Adenosyl-L-methionine → H+ + L-Methionine + S-Adenosyl-homocysteine  (cytosol_0)
   Genes: kb|g.31903.CDS.5245

11. S-Adenosyl-L-homocysteine hydrolase, EC 3.3.1.1
   H2O + S-Adenosyl-homocysteine ⇌ Adenosine + Homocysteine  (cytosol_0)
   Genes: kb|g.31903.CDS.485

12. L-methionine:oxidized-thioredoxin S-oxidoreductase, EC 1.8.4.13
   trdox + L-Methionine + H2O ⇌ L-Methionine S-oxide + trdrd  (cytosol_0)
   Genes: kb|g.31903.CDS.5485

13. O-Acetyl-L-homoserine acetate-lyase (adding methanethiol), EC 2.5.1.49
   O-Acetyl-L-homoserine + H2S2O3 + trdrd → trdox + Homocysteine + Sulfite + Acetate  (cytosol_0)
   Genes: kb|g.31903.CDS.1188 or kb|g.31903.CDS.5262 or kb|g.31903.CDS.3254

14. O-Succinyl-L-homoserine succinate-lyase (adding cysteine), EC 2.5.1.48
   H2S + O-Succinyl-L-homoserine → H+ + Succinate + Homocysteine  (cytosol_0)
   Genes: kb|g.31903.CDS.5262 or kb|g.31903.CDS.3254

15. Acetyl-CoA:L-homoserine O-acetyltransferase, EC 2.3.1.31
   L-Homoserine + Acetyl-CoA → O-Acetyl-L-homoserine + CoA  (cytosol_0)
   Genes: kb|g.31903.CDS.1862 or kb|g.31903.CDS.117

Subsystem: Cysteine and methionine metabolism